One subsystem of EMBL GEMs Frankia discariae BCU110501, a genome-scale metabolic model of Frankia discariae BCU110501: 3 reactions and 3 genes.
The model file names no subsystems; reactions are grouped by the subsystem or pathway that their identifiers have in BiGG, VMH, KEGG or MetaCyc, so a group may be only a fragment of its pathway.

1. HSDx, EC 1.1.1.3
   L-Homoserine + NAD+ <-> L-Aspartate 4-semialdehyde + H+ + NADH  (cytosol)
   Genes: WP_018502314.1

2. L-allo-Threonine Aldolase, EC 4.1.2.5
   L-Allo-threonine -> Acetaldehyde + Glycine  (cytosol)
   Genes: WP_018505402.1 or WP_026239764.1

3. Threonine aldolase, EC 4.1.2.5
   L-Threonine -> Acetaldehyde + Glycine  (cytosol)
   Genes: WP_018505402.1 or WP_026239764.1

Genes: WP_018502314.1, WP_018505402.1, WP_026239764.1

Subsystem: Glycine, serine, alanine, and threonine metabolism